Carbon fixation pathways in prokaryotes - Pseudoleptotrichia goodfellowii
KEGG pathway lgo00720
Organism: Pseudoleptotrichia goodfellowii (Prokaryotes > Bacteria > Fusobacteriota > Pseudoleptotrichia)
Genes are placed on KEGG's reference pathway by orthology. The organism may not use every step.
Class: Metabolism > Energy metabolism

Carbon fixation is an important pathway for autotrophs living in various environments. Plants and cyanobacteria fix CO2 as organic compounds using solar energy mainly by the reductive pentose phosphate cycle (also called Calvin cycle, Calvin-Benson cycle, or Calvin-Benson-Bassham cycle). There are, at least, five additional carbon fixation pathways known to exist in autotrophic bacteria and archaea, which differ in reducing compounds, energy source, and oxygen sensitivity of enzymes. (i) The reductive citric acid cycle (Arnon-Buchanan cycle) is found in microaerophiles and anaerobes, such as green sulfur bacteria. In one complete turn of this cycle, four molecules of CO2 are fixed by the enzymes that are sensitive to oxygen, resulting in the production of one molecule of oxaloacetate, which is itself an intermediate of the cycle. (ii) The reductive acetyl-CoA pathway (Wood-Ljungdahl pathway) is found in strictly anaerobic bacteria and archaea (Proteobacteria, Planctomycetes, Spirochaetes, and Euryarchaeota), some of which are methane-forming. A bifunctional enzyme, carbon monoxide dehydrogenase/acetyl-CoA synthase, catalyzes the reactions from CO2 to CO and from CO2 to a methyl group, and then to generate acetyl-CoA. (iii) The 3-hydroxypropionate bicycle is found in some green non-sulphur bacteria of the family Chloroflexaceae. In one complete turn of this bicycle, three molecules of bicarbonate are converted into one molecule of pyruvate. In addition, this bicycle provides the secondary benefit of useful intermediates for biosynthesis: acetyl-CoA, glyoxylate, and succinyl-CoA. (iv) The hydroxypropionate-hydroxybutyrate cycle is found in aerobic Crenarchaeota, Acidianus, Metallosphaera, and Sulfolobales. Some of the intermediates and the carboxylation reactions are the same as in the 3-hydroxypropionate bicycle. One complete turn of this cycle generates two molecules of acetyl-CoA, one of which is reutilized in the the cycle and the other is removed for cell material biosynthesis. (v) The dicarboxylate-hydroxybutyrate cycle was named after its intermediates: succinate (a kind of dicarboxylate) and hydroxybutyrate. This cycle has been found only in Ignicoccus hospitals, a strictly anaerobic hyperthermophilic archaea. Recent genome study suggests that this cycle may exist in Desulfurococcales (to which Ignicoccus belongs) and Thermoproteales (a taxon close to the origin of archaea). The first half of the cycle, from acetyl-CoA to succinate-CoA, corresponds to the reductive citric acid cycle and the latter half of the cycle, from succinate-CoA to two molecules of acetyl-CoA, corresponds to the hydroxypropionate-hydroxybutyrate cycle.

Phosphate acetyltransferase-acetate kinase pathway, acetyl-CoA => acetate (module M00579, complete in this genome)
(1) Acetyl-CoA <=> Acetyl phosphate. Acetyl-CoA + Orthophosphate <=> CoA + Acetyl phosphate (R00230, EC 2.3.1.8). Catalysed by phosphate acetyltransferase: JCM16774_2095.
(2) Acetyl phosphate <=> Acetate. ATP + Acetate <=> ADP + Acetyl phosphate (R00315, EC 2.7.2.1). Catalysed by acetate kinase: JCM16774_2094.

Further reactions
* Acetyl-CoA => Malonyl-CoA. ATP + Acetyl-CoA + HCO3- <=> ADP + Orthophosphate + Malonyl-CoA (R00742, EC 6.4.1.2). Catalysed by acetyl-CoA carboxylase, biotin carboxylase subunit: JCM16774_2062; acetyl-CoA carboxylase carboxyl transferase subunit alpha: JCM16774_0777; acetyl-CoA carboxylase carboxyl transferase subunit beta: JCM16774_0776; acetyl-CoA carboxylase biotin carboxyl carrier protein: JCM16774_0195.
* Acetyl-CoA => Pyruvate. 2 Reduced ferredoxin + Acetyl-CoA + CO2 + 2 H+ <=> 2 Oxidized ferredoxin + Pyruvate + CoA (R01196, EC 1.2.7.1). Catalysed by pyruvate-ferredoxin/flavodoxin oxidoreductase: JCM16774_0276.
* Acetyl-CoA => Pyruvate. Pyruvate + CoA + Oxidized flavodoxin <=> Acetyl-CoA + CO2 + Reduced flavodoxin (R10866, EC 1.2.8.1). Catalysed by pyruvate-ferredoxin/flavodoxin oxidoreductase: JCM16774_0276.
* Phosphoenolpyruvate => Oxaloacetate. Orthophosphate + Oxaloacetate <=> H2O + Phosphoenolpyruvate + CO2 (R00345, EC 4.1.1.31). Catalysed by phosphoenolpyruvate carboxylase: JCM16774_1925.
* Formate + Tetrahydrofolate => 10-Formyltetrahydrofolate. Tetrahydrofolate + Formate + ATP <=> ADP + Orthophosphate + 10-Formyltetrahydrofolate (R00943, EC 6.3.4.3). Catalysed by formate--tetrahydrofolate ligase: JCM16774_1434.
* 10-Formyltetrahydrofolate => 5,10-Methenyltetrahydrofolate. 5,10-Methenyltetrahydrofolate + H2O <=> 10-Formyltetrahydrofolate + H+ (R01655, EC 3.5.4.9). Catalysed by methylenetetrahydrofolate dehydrogenase (NADP+) / methenyltetrahydrofolate cyclohydrolase: JCM16774_0194.
* 5,10-Methenyltetrahydrofolate => 5,10-Methylenetetrahydrofolate. 5,10-Methylenetetrahydrofolate + NADP+ <=> 5,10-Methenyltetrahydrofolate + NADPH (R01220, EC 1.5.1.5). Catalysed by methylenetetrahydrofolate dehydrogenase (NADP+) / methenyltetrahydrofolate cyclohydrolase: JCM16774_0194.
* 5,10-Methylenetetrahydrofolate => 5-Methyltetrahydrofolate. 5-Methyltetrahydrofolate + NAD+ <=> 5,10-Methylenetetrahydrofolate + NADH + H+ (R07168, EC 1.5.1.54). Catalysed by methylenetetrahydrofolate reductase (NADH): JCM16774_0593.

Modules complete in this genome
* Phosphate acetyltransferase-acetate kinase pathway, acetyl-CoA => acetate (M00579)
